A KEGG organism pathway
Organism: Mycolicibacterium anyangense (Prokaryotes > Bacteria > Actinomycetota > Mycolicibacterium)
The steps and any description are KEGG's general ones. This genome's genes are matched to them by orthology.

Genes:
- MANY_28980: 5-formyltetrahydrofolate cyclo-ligase [K01934; EC 6.3.3.2]
- folA (MANY_06540): dihydrofolate reductase [K00287; EC 1.5.1.3]
- glyA (MANY_27100): serine hydroxymethyltransferase [K00600; EC 2.1.2.1]
- thyA (MANY_06530): thymidylate synthase [K00560; EC 2.1.1.45]
- mmuM (MANY_40280): homocysteine S-methyltransferase [K00547; EC 2.1.1.10]
- metH (MANY_17420): methionine synthase [K00548; EC 2.1.1.13]

Name of this pathway: Folate transport and metabolism - Mycolicibacterium anyangense
KEGG pathway many04981
Class: Organismal Systems > Digestive system
